EMBL GEMs Massiliomicrobiota timonensis An13: Methylglyoxal Metabolism
Organism: Massiliomicrobiota timonensis An13
5 reactions and 7 genes.
The model file names no subsystems; reactions are grouped by the subsystem or pathway that their identifiers have in BiGG, VMH, KEGG or MetaCyc, so a group may be only a fragment of its pathway.

1. Lacaldehyde reductase (R-propane-1,2-diol forming) (LCARR), EC 1.1.1.77
   H+ + D-Lactaldehyde + NADH <-> (R)-Propane-1,2-diol + NAD+  (cytosol)
   Genes: WP_087357410.1

2. Methylglyoxal synthase (MGSA), EC 4.2.3.3
   Dihydroxyacetone phosphate -> Methylglyoxal + Phosphate  (cytosol)
   Genes: WP_087357171.1 (can also be spontaneous)

3. Aldose reductase (methylglyoxal) (ALR2), EC 1.1.1.-
   H+ + Methylglyoxal + NADPH -> Acetol + NADP+  (cytosol)
   Genes: WP_087356882.1 or WP_087359130.1 or WP_087359132.1

4. Lactoylglutathione lyase (LGTHL), EC 4.4.1.5
   Reduced glutathione + Methylglyoxal -> (R)-S-Lactoylglutathione  (cytosol)
   Genes: WP_087357556.1

5. Hydroxyacylglutathione hydrolase (GLYOX), EC 3.1.2.6
   H2O + (R)-S-Lactoylglutathione -> Reduced glutathione + H+ + D-Lactate  (cytosol)
   Genes: WP_087357441.1

Genes: WP_087356882.1, WP_087359130.1, WP_087359132.1, WP_087357441.1, WP_087357410.1, WP_087357556.1, WP_087357171.1